# Lipid metabolism > glycerolipid biosynthesis > diacylglycerol

Organism: Oryza alta
Source: MapMan bin assignment (PLAZA 5.0)

Lipid metabolism > glycerolipid biosynthesis > diacylglycerol > phosphatidate phosphatase (LPP-alpha) (15):
- GWHGAZTO056876
- GWHGAZTO097203
- GWHGAZTO004274
- GWHGAZTO041306
- GWHGAZTO053203
- GWHGAZTO084975
- GWHGAZTO094743
- GWHGAZTO036032
- GWHGAZTO004517
- GWHGAZTO056614
- GWHGAZTO050744
- GWHGAZTO048182
- GWHGAZTO048181
- GWHGAZTO094741
- GWHGAZTO036031

Lipid metabolism > glycerolipid biosynthesis > diacylglycerol > phosphatidate phosphatase (LPP-beta) (2):
- GWHGAZTO071583
- GWHGAZTO019922

Lipid metabolism > glycerolipid biosynthesis > diacylglycerol > phosphatidate phosphatase (LPP-gamma) (2):
GWHGAZTO023482 GWHGAZTO001905

Lipid metabolism > glycerolipid biosynthesis > diacylglycerol > phosphatidate phosphatase (LPP-epsilon) (2):
- GWHGAZTO020326
- GWHGAZTO071960

Identifier: 5.2.2
Parent bin: Lipid metabolism > glycerolipid biosynthesis
Child terms with annotated genes: Lipid metabolism > glycerolipid biosynthesis > diacylglycerol > phosphatidate phosphatase (LPP-alpha) (15); Lipid metabolism > glycerolipid biosynthesis > diacylglycerol > phosphatidate phosphatase (LPP-beta) (2); Lipid metabolism > glycerolipid biosynthesis > diacylglycerol > phosphatidate phosphatase (LPP-gamma) (2); Lipid metabolism > glycerolipid biosynthesis > diacylglycerol > phosphatidate phosphatase (LPP-epsilon) (2)
